Organism: Allobaculum mucilyticum 128, genome GCF_022701195.1 (Erysipelotrichia); 2 of 9 orthologous groups of one pathway present.

- AarF, Probable protein kinase of UbiI (COG0661): KWG62_RS10870 (WP_230226264.1, 620 aa)
- UbiG, 2-polyprenyl-6-hydroxyphenol methylase (COG2227; EC 2.1.1.222): KWG62_RS05420 (WP_230226210.1, 203 aa), KWG62_RS07575 (WP_230225912.1, 245 aa)
Not found in this genome: UbiC (COG3161), UbiA (COG0382), UbiD (COG0043), UbiX (COG0163), UbiH (COG0654), COQ7 (COG2941), COQ4 (COG5031)

Pathway or system: Ubiquinone biosynthesis.
